Regulon: Araip.MJ8I2 targets
Species: Arachis ipaensis
Database: PlantRegMap
Method: promoter motif matches that lie in conserved elements or pass the FunTFBS conservation filter

Targets with a functional binding site (FunTFBS) (19):
Araip.X0PQ9, Araip.TJ6SI, Araip.II3JM, Araip.170VT, Araip.ZAJ5B, Araip.99K9M, Araip.6MJ6V, Araip.XIL9V, Araip.LE8M8, Araip.RF1QP, Araip.ZZ7AC, Araip.D1J0F, Araip.9IQ70, Araip.BSM4X, Araip.QXV73, Araip.664WZ, Araip.H8S62, Araip.0V3N6, Araip.1M8MW

Targets with a motif in a conserved element (132):
Araip.9B2HY, Araip.N6PZK, Araip.436KL, Araip.NB0MQ, Araip.KU4XK, Araip.XI230, Araip.D3JC1, Araip.Y6SH4, Araip.256VQ, Araip.86RJH, Araip.JYT9K, Araip.TQ2BR, Araip.F2FA8, Araip.H6FFP, Araip.52W1Y, Araip.2MW81, Araip.20VGU, Araip.34JE3, Araip.M2BYP, Araip.UPC9C, Araip.JM070, Araip.LY5JJ, Araip.50SLA, Araip.F8YJ7, Araip.2H669,
Araip.94H7R, Araip.QD22A, Araip.V2W5P, Araip.0MR58, Araip.QMR7Q, Araip.NN4UF, Araip.0F5SG, Araip.Q57US, Araip.8LE79, Araip.12BUQ, Araip.QSS23, Araip.U2YF8, Araip.JG02H, Araip.F8RVF, Araip.25CKK, Araip.AUY0Y, Araip.V8UYA, Araip.Q32X0, Araip.IIT7G, Araip.F6XSI, Araip.I4GZH, Araip.L5XGY, Araip.UI5T6, Araip.4N8R3, Araip.2Y029,
Araip.UT2V4, Araip.4NP89, Araip.Q0183, Araip.56LBV, Araip.UZW4Z, Araip.6P41M, Araip.YU2P6, Araip.J2E7N, Araip.S9EHS, Araip.DN1XY, Araip.EJ1RQ, Araip.04KZI, Araip.135BH, Araip.I3MB4, Araip.T2W2U, Araip.46P6M, Araip.885L6, Araip.DV7PW, Araip.VM0EI, Araip.WM5QT, Araip.698LF, Araip.YC2CD, Araip.T1SIZ, Araip.PF3VR, Araip.4453G,
Araip.1837D, Araip.41G2G, Araip.Q0TDL, Araip.8B943, Araip.CRQ5L, Araip.PCY23, Araip.EDT5R, Araip.TS0SQ, Araip.XA2ER, Araip.CL31Z, Araip.7U0H8, Araip.NTR9K, Araip.914CH, Araip.Z76YZ, Araip.XF80E, Araip.J2JKQ, Araip.XIC7H, Araip.2I1EM, Araip.I0S4M, Araip.FD48J, Araip.H4V79, Araip.KY0TY, Araip.U7P38, Araip.K32I2, Araip.JNX15,
Araip.L4H9I, Araip.DRI69, Araip.C34BD, Araip.JJK48, Araip.DJ88S, Araip.ZG2VU, Araip.6IK4X, Araip.LVS81, Araip.1A8RZ, Araip.2SJ3D, Araip.BX1V3, Araip.I1AVC, Araip.3NM2I, Araip.24XA5, Araip.NXP64, Araip.6I7F3, Araip.FXG98, Araip.NVV9S, Araip.P20M1, Araip.U7N4Y, Araip.905LW, Araip.W7INP, Araip.S9EMR, Araip.ZPW0R, Araip.W0E3Z,
Araip.94J95, Araip.J3G2M, Araip.NGD50, Araip.S13N9, Araip.PV20X, Araip.LJ0YJ, Araip.17PBN
